A KEGG organism pathway
Organism: Chitinimonas arctica (Prokaryotes > Bacteria > Betaproteobacteria > Chitinimonas)
Genes are placed on KEGG's reference pathway by orthology. The organism may not use every step.

[Reaction sequence 1 (genes listed for only part of it)]
Step 1: UDP-N-acetyl-alpha-D-glucosamine => UDP-3-O-(3-hydroxytetradecanoyl)-N-acetylglucosamine. (3R)-3-Hydroxytetradecanoyl-[acyl-carrier protein] + UDP-N-acetyl-alpha-D-glucosamine <=> Acyl-carrier protein + UDP-3-O-(3-hydroxytetradecanoyl)-N-acetylglucosamine (R04567, EC 2.3.1.129). Catalysed by UDP-N-acetylglucosamine acyltransferase: lpxA (FNU76_02035).
Step 2: UDP-3-O-(3-hydroxytetradecanoyl)-N-acetylglucosamine => UDP-3-O-(3-hydroxytetradecanoyl)-D-glucosamine. UDP-3-O-(3-hydroxytetradecanoyl)-N-acetylglucosamine + H2O <=> UDP-3-O-(3-hydroxytetradecanoyl)-D-glucosamine + Acetate (R04587, EC 3.5.1.108). Catalysed by UDP-3-O-[3-hydroxymyristoyl] N-acetylglucosamine deacetylase: FNU76_10345.
Step 3: UDP-3-O-(3-hydroxytetradecanoyl)-D-glucosamine => UDP-2,3-bis(3-hydroxytetradecanoyl)glucosamine. UDP-3-O-(3-hydroxytetradecanoyl)-D-glucosamine + (3R)-3-Hydroxytetradecanoyl-[acyl-carrier protein] <=> UDP-2,3-bis(3-hydroxytetradecanoyl)glucosamine + Acyl-carrier protein (R04550, EC 2.3.1.191). Catalysed by UDP-3-O-[3-hydroxymyristoyl] glucosamine N-acyltransferase: lpxD (FNU76_02045).
Step 4: UDP-2,3-bis(3-hydroxytetradecanoyl)glucosamine => Lipid X. UDP-2,3-bis(3-hydroxytetradecanoyl)glucosamine + H2O <=> UMP + Lipid X (R04549, EC 3.6.1.54). Catalysed by UDP-2,3-diacylglucosamine hydrolase: FNU76_16500.
Step 5: UDP-2,3-bis(3-hydroxytetradecanoyl)glucosamine + Lipid X => Lipid A disaccharide. UDP-2,3-bis(3-hydroxytetradecanoyl)glucosamine + Lipid X <=> UDP + Lipid A disaccharide (R04606, EC 2.4.1.182). Catalysed by lipid-A-disaccharide synthase: FNU76_02030.
Step 6: Lipid A disaccharide => 2,3,2'3'-Tetrakis(3-hydroxytetradecanoyl)-D-glucosaminyl-1,6-beta-D-glucosamine 1,4'-bisphosphate. ATP + Lipid A disaccharide <=> ADP + 2,3,2'3'-Tetrakis(3-hydroxytetradecanoyl)-D-glucosaminyl-1,6-beta-D-glucosamine 1,4'-bisphosphate (R04657, EC 2.7.1.130). Catalysed by tetraacyldisaccharide 4'-kinase: FNU76_07555.
Step 7: 2,3,2'3'-Tetrakis(3-hydroxytetradecanoyl)-D-glucosaminyl-1,6-beta-D-glucosamine 1,4'-bisphosphate => 3-Deoxy-D-manno-octulosonyl-lipid IV(A). 2,3,2'3'-Tetrakis(3-hydroxytetradecanoyl)-D-glucosaminyl-1,6-beta-D-glucosamine 1,4'-bisphosphate + CMP-3-deoxy-D-manno-octulosonate <=> 3-Deoxy-D-manno-octulosonyl-lipid IV(A) + CMP (R04658, EC 2.4.99.12). Catalysed by 3-deoxy-D-manno-octulosonic-acid transferase: FNU76_10545.
Step 8: 3-Deoxy-D-manno-octulosonyl-lipid IV(A) => KDO2-lipid IVA. 3-Deoxy-D-manno-octulosonyl-lipid IV(A) + CMP-3-deoxy-D-manno-octulosonate <=> KDO2-lipid IVA + CMP (R05074, EC 2.4.99.13). Catalysed by 3-deoxy-D-manno-octulosonic-acid transferase: FNU76_10545.
Step 9: KDO2-lipid IVA => Lauroyl-KDO2-lipid IV(A). Dodecanoyl-[acyl-carrier protein] + KDO2-lipid IVA <=> Lauroyl-KDO2-lipid IV(A) + Acyl-carrier protein (R05146, EC 2.3.1.241). Catalysed by Kdo2-lipid IVA lauroyltransferase/acyltransferase: FNU76_12490, FNU76_12495.
Step 10: Lauroyl-KDO2-lipid IV(A) => KDO2-lipid A. Reaction R05075. No gene is listed for this step.

[Further reactions]
1-Dephospho-KDO2-lipid A => 1-PEtN-KDO2-lipid A. Phosphatidylethanolamine + 1-Dephospho-KDO2-lipid A <=> Diacylglycerol + 1-PEtN-KDO2-lipid A (R12202, EC 2.7.8.43). Catalysed by lipid A ethanolaminephosphotransferase: FNU76_21685.
KDO2-lipid A => KDO2-lipid A 1-(2-aminoethyl diphosphate). Phosphatidylethanolamine + KDO2-lipid A <=> Diacylglycerol + KDO2-lipid A 1-(2-aminoethyl diphosphate) (R11555, EC 2.7.8.43). Catalysed by lipid A ethanolaminephosphotransferase: FNU76_21685.
KDO2-lipid A 1-(2-aminoethyl diphosphate) => KDO2-lipid A 1,4'-bis(2-aminoethyl diphosphate). Phosphatidylethanolamine + KDO2-lipid A 1-(2-aminoethyl diphosphate) <=> Diacylglycerol + KDO2-lipid A 1,4'-bis(2-aminoethyl diphosphate) (R11557, EC 2.7.8.43). Catalysed by lipid A ethanolaminephosphotransferase: FNU76_21685.
D-Arabinose 5-phosphate => 3-Deoxy-D-manno-octulosonate 8-phosphate. 3-Deoxy-D-manno-octulosonate 8-phosphate + Orthophosphate <=> Phosphoenolpyruvate + D-Arabinose 5-phosphate + H2O (R03254, EC 2.5.1.55). Catalysed by 2-dehydro-3-deoxyphosphooctonate aldolase (KDO 8-P synthase): FNU76_01335.
3-Deoxy-D-manno-octulosonate 8-phosphate => 3-Deoxy-D-manno-octulosonate. 3-Deoxy-D-manno-octulosonate 8-phosphate + H2O <=> 3-Deoxy-D-manno-octulosonate + Orthophosphate (R03350, EC 3.1.3.45). Catalysed by 3-deoxy-D-manno-octulosonate 8-phosphate phosphatase (KDO 8-P phosphatase): kdsC (FNU76_08525).
3-Deoxy-D-manno-octulosonate => CMP-3-deoxy-D-manno-octulosonate. CTP + 3-Deoxy-D-manno-octulosonate <=> Diphosphate + CMP-3-deoxy-D-manno-octulosonate (R03351, EC 2.7.7.38). Catalysed by 3-deoxy-manno-octulosonate cytidylyltransferase (CMP-KDO synthetase): kdsB (FNU76_07565).
Sedoheptulose 7-phosphate <=> D-glycero-beta-D-manno-Heptose 7-phosphate (R05645, EC 5.3.1.28). Catalysed by D-sedoheptulose 7-phosphate isomerase: FNU76_00245.
D-glycero-beta-D-manno-Heptose 7-phosphate => D-glycero-beta-D-manno-Heptose 1,7-bisphosphate. ATP + D-glycero-beta-D-manno-Heptose 7-phosphate <=> ADP + D-glycero-beta-D-manno-Heptose 1,7-bisphosphate (R05646, EC 2.7.1.167). Catalysed by D-glycero-beta-D-manno-heptose-7-phosphate kinase: rfaE1 (FNU76_18430).
D-glycero-beta-D-manno-Heptose 1,7-bisphosphate => D-glycero-beta-D-manno-Heptose 1-phosphate. D-glycero-beta-D-manno-Heptose 1,7-bisphosphate + H2O <=> D-glycero-beta-D-manno-Heptose 1-phosphate + Orthophosphate (R05647, EC 3.1.3.82). Catalysed by D-glycero-D-manno-heptose 1,7-bisphosphate phosphatase: gmhB (FNU76_09825).
D-glycero-beta-D-manno-Heptose 1-phosphate => ADP-D-glycero-beta-D-manno-heptose. ATP + D-glycero-beta-D-manno-Heptose 1-phosphate <=> Diphosphate + ADP-D-glycero-beta-D-manno-heptose (R05644, EC 2.7.7.70). Catalysed by D-glycero-beta-D-manno-heptose 1-phosphate adenylyltransferase: rfaE2 (FNU76_13840).
ADP-D-glycero-beta-D-manno-heptose <=> ADP-L-glycero-beta-D-manno-heptose (R05176, EC 5.1.3.20). Catalysed by ADP-L-glycero-D-manno-heptose 6-epimerase: rfaD (FNU76_20920).
Sedoheptulose 7-phosphate <=> D-glycero-alpha-D-manno-Heptose 7-phosphate (R09769, EC 5.3.1.28). Catalysed by D-sedoheptulose 7-phosphate isomerase: FNU76_00245.
D-glycero-alpha-D-manno-Heptose 1,7-bisphosphate => D-glycero-alpha-D-manno-Heptose 1-phosphate. D-glycero-alpha-D-manno-Heptose 1,7-bisphosphate + H2O <=> D-glycero-alpha-D-manno-Heptose 1-phosphate + Orthophosphate (R09771, EC 3.1.3.83). Catalysed by D-glycero-D-manno-heptose 1,7-bisphosphate phosphatase: gmhB.
Octadecanoyl-[acyl-carrier protein] + H. pylori KDO2-lipid IVA <=> Stearoyl-KDO2-lipid IVA + Acyl-carrier protein (R12193, EC 2.3.1.-). Catalysed by Kdo2-lipid IVA lauroyltransferase/acyltransferase: FNU76_12490, FNU76_12495.
D-Arabinose 5-phosphate <=> D-Ribulose 5-phosphate (R01530, EC 5.3.1.13). Catalysed by arabinose-5-phosphate isomerase: FNU76_08520.
3-Deoxy-D-manno-octulosonyl-lipid IV(A) + CMP-3-deoxy-D-manno-octulosonate <=> Di[3-deoxy-D-manno-octulosonyl]-lipid IV(A) + CMP (R06285, EC 2.4.99.13). Catalysed by 3-deoxy-D-manno-octulosonic-acid transferase: FNU76_10545.

[Other genes on the map]
waaC (FNU76_10550): lipopolysaccharide heptosyltransferase I [K02841; EC 2.4.99.23]
waaF (FNU76_17990): lipopolysaccharide heptosyltransferase II [K02843; EC 2.4.99.24]
rfaQ (FNU76_13360): putative lipopolysaccharide heptosyltransferase III [K02849; EC 2.4.99.25]
FNU76_10690: glycosyltransferase family 4 protein [K02844; EC 2.4.1.-]
FNU76_13340: O-antigen ligase family protein [K02847; EC 2.4.99.26]

Name of this pathway: Lipopolysaccharide biosynthesis - Chitinimonas arctica
KEGG pathway cari00540
Class: Metabolism > Glycan biosynthesis and metabolism
